Glyoxylate and dicarboxylate metabolism in Dietzia cinnamea P4
Subsystem of AGORA2 Dietzia cinnamea P4, a genome-scale metabolic model of Dietzia cinnamea P4, version 2.01. It holds 6 reactions and 16 genes.

1. Formate Dehydrogenase (FDH), EC 1.2.1.2
   Formate + NAD+ => CO2 + NADH  (cytosol)
   Genes: (g.28335.CDS.1005 or g.28335.CDS.1206 or g.28335.CDS.1136) or g.28335.CDS.1856 or g.28335.CDS.1883

2. Glycoaldehyde:CO2 ligase (GCALDL), EC 4.1.1.40
   CO2 + glycolaldehyde => H+ + 3-hydroxypyruvate  (cytosol)
   Genes: g.28335.CDS.2331

3. glu-L[c]:ferredoxin oxidoreductase (transaminating) (GLFRDO), EC 1.4.7.1
   Oxidized ferredoxin + 2 L-glutamate <=> 2-Oxoglutarate + Reduced ferredoxin + L-glutamine  (cytosol)
   Genes: 910954.3.565_5.peg

4. Glyoxylate synthase, reversible (GLXS), EC 2.3.3.9
   CoA + H+ + L-malate <=> Acetyl-CoA + glyoxylate + H2O  (cytosol)
   Genes: 910954.3.413_45.peg

5. Glyoxylate Oxidase (GLXO1)
   glyoxylate + H2O + NAD+ => 2 H+ + NADH + oxalate(2-)  (cytosol)
   Genes: g.28335.CDS.2503 or g.28335.CDS.970 or g.28335.CDS.486 or g.28335.CDS.1813 or g.28335.CDS.329 or g.28335.CDS.2885 or g.28335.CDS.702

6. Phosphoglycolate Phosphatase (PGLYCP), EC 3.1.3.18
   2-phosphonatoglycolate(3-) + H2O => glycolate + phosphate  (cytosol)
   Genes: g.28335.CDS.1305